Transport, Outer Membrane in Actinophytocola xanthii 11 183
Subsystem of EMBL GEMs Actinophytocola xanthii 11 183, a genome-scale metabolic model of Actinophytocola xanthii 11 183. It holds 10 reactions and 1 gene.
The model file names no subsystems; reactions are grouped by the subsystem or pathway that their identifiers have in BiGG, VMH, KEGG or MetaCyc, so a group may be only a fragment of its pathway.

1. Ketogluconate transport via diffusion  extracellular to periplasm (2DHGLCNtex)
   2-Dehydro-D-gluconate [extracellular space] <=> 2-Dehydro-D-gluconate [periplasm]

2. 3OXOADPt LPAREN ex RPAREN (3OXOADPt_ex)
   3-Oxoadipate [extracellular space] <=> 3-Oxoadipate [periplasm]

3. 4-hydroxybenzaldehyde transport via diffusion (extracellular to periplasm) (4HBALDtex)
   4-Hydroxybenzaldehyde [extracellular space] <=> 4-Hydroxybenzaldehyde [periplasm]

4. Adenosine transport via diffusion (extracellular to periplasm) (ADNtex)
   Adenosine [extracellular space] <=> Adenosine [periplasm]

5. Benzyl alcohol transport via diffusion (extraorganism to periplasm) (BZALCtex)
   Benzyl alcohol [periplasm] <=> Benzyl alcohol [extracellular space]

6. Deoxyadenosine transport via diffusion (extracellular to periplasm) (DADNtex)
   Deoxyadenosine [extracellular space] <=> Deoxyadenosine [periplasm]

7. Deoxycytidine transport via diffusion (extracellular to periplasm) (DCYTtex)
   Deoxycytidine [extracellular space] <=> Deoxycytidine [periplasm]

8. 4-hydroxyphenylacetate transport via diffusion (extracellular to periplasm) (HPAtex)
   4-Hydroxyphenylacetate [extracellular space] <=> 4-Hydroxyphenylacetate [periplasm]
   Genes: WP_075130490.1

9. Inosine transport via diffusion (extracellular to periplasm) (INStex)
   Inosine [extracellular space] <=> Inosine [periplasm]

10. Protoheme transport irreversible out via diffusion (periplasm to extracellular) (PHEMEtiex)
   Protoheme [periplasm] => Protoheme [extracellular space]